Two-component system - Clostridium baratii
KEGG pathway cbv02020
Organism: Clostridium baratii (Prokaryotes > Bacteria > Clostridia > Clostridium)
The steps and any description are KEGG's general ones. This genome's genes are matched to them by orthology.
Class: Environmental Information Processing > Signal transduction

Two-component signal transduction systems enable bacteria to sense, respond, and adapt to changes in their environment or in their intracellular state. Each two-component system consists of a sensor protein-histidine kinase (HK) and a response regulator (RR). In the prototypical two-component pathway, the sensor HK phosphorylates its own conserved His residue in response to a signal(s) in the environment. Subsequently, the phosphoryl group of HK is transferred onto a specific Asp residue on the RR. The activated RR can then effect changes in cellular physiology, often by regulating gene expression. Two-component pathways thus often enable cells to sense and respond to stimuli by inducing changes in transcription.

Interactions and regulation (reference wiring, genes placed by orthology)
* Orthophosphate is linked to U729_2630 [phoR] (relation type not given).
* U729_2630 [phoR] activates U729_2629 [phoB1]/U729_726 [phoB1] by phosphorylation.
* Potassium cation activates U729_174 [kdpD].
* U729_2760 [atoC] induces expression of thlA.
* rpoN induces expression of U729_1479 [pilA]/U729_1480 [pilA]/U729_2306 [pilA].
* U729_270 [yxdK] activates U729_271 [yxdJ] by phosphorylation.
* U729_271 [yxdJ] induces expression of U729_269 [yxdL] and U729_268 [yxdM].
* The complex of U729_77 [cheA] + U729_1962 [mcp]/U729_2697 [mcp] + U729_74 [cheW]/U729_80 [cheW] activates U729_75 [cheY] by phosphorylation.
* U729_78 [cheR] activates U729_1962 [mcp]/U729_2697 [mcp] by methylation.
* U729_1835 [vanSB]/U729_2933 [vanSB] activates U729_1834 [vanRB]/U729_2357 [vanRC]/U729_351 [vanRC] by phosphorylation.
* U729_1834 [vanRB]/U729_2357 [vanRC]/U729_351 [vanRC] induces expression of U729_2163 [vanY] and U729_2155 [vanW].
* U729_588 [arlS] activates U729_589 [arlR] by phosphorylation.
* U729_2422 [nisK] activates U729_2421 [nisR] by phosphorylation.
* U729_2421 [nisR] induces expression of U729_2422 [nisK] and U729_2421 [nisR].
* U729_2380 [agrD] is linked to U729_2190 [agrC] via AIP-1/AIP-2/AIP-3.
* U729_452 [yesM]/U729_715 [yesM] activates U729_453 [yesN]/U729_714 [yesN] by phosphorylation.

Genes
* dnaA (U729_1093): chromosomal replication initiator protein DnaA [K02313]
* U729_1170: ABC-2 type transporter family protein [K09696]
* U729_1171: ABC transporter family protein [K09697; EC 7.2.2.4]
* U729_1177: glutamine synthetase, catalytic domain protein [K01915; EC 6.3.1.2]
* U729_1259: response regulator [K07775]
* U729_1261: PDZ domain protein [K04771; EC 3.4.21.107]
* U729_1479: hypothetical protein [K02650]
* U729_1480: type IV pilus assembly protein PilA [K02650]
* U729_1575: PDZ domain protein [K04771; EC 3.4.21.107]
* thlA (U729_1621): acetyl-CoA acetyltransferase [K00626; EC 2.3.1.9]
* U729_172: sensory box protein [K11383; EC 2.7.13.3]
* U729_174: osmosensitive K+ channel His kinase sensor domain protein [K07646; EC 2.7.13.3]
* kdpC (U729_175): K+-transporting ATPase, C subunit [K01548]
* kdpB (U729_176): K+-transporting ATPase, B subunit [K01547; EC 7.2.2.6]
* kdpA (U729_177): K+-transporting ATPase, A subunit [K01546]
* U729_1834: response regulator [K18344]
* U729_1835: HAMP domain protein [K18345; EC 2.7.13.3]
* U729_186: response regulator [K11615]
* U729_1962: methyl-accepting chemotaxis (MCP) signaling domain protein [K03406]
* glsA (U729_1993): glutaminase A [K01425; EC 3.5.1.2]
* U729_2155: vanW like family protein [K18346]
* U729_2163: D-alanyl-D-alanine carboxypeptidase family protein [K07260; EC 3.4.17.14]
* U729_2190: hypothetical protein [K07706; EC 2.7.13.3]
* U729_2192: accessory regulator B family protein [K07813]
* U729_2306: hypothetical protein [K02650]
* U729_2357: hypothetical protein [K18349]
* U729_2379: accessory regulator B family protein [K07813]
* U729_2380: cyclic lactone autoinducer peptide family protein [K07800]
* U729_2421: response regulator [K20488]
* U729_2422: HAMP domain protein [K20487; EC 2.7.13.3]
* U729_2629: hypothetical protein [K07658]
* U729_2630: sensory box protein [K07636; EC 2.7.13.3]
* pstS (U729_2631): phosphate binding family protein [K02040]
* spo0A (U729_2672): sporulation transcription factor Spo0A [K07699]
* U729_268: ftsX-like permease family protein [K11636]
* U729_269: ABC transporter family protein [K11635]
* U729_2697: methyl-accepting chemotaxis (MCP) signaling domain protein [K03406]
* U729_270: histidine kinase-, DNA gyrase B-, and HSP90-like ATPase family protein [K11633; EC 2.7.13.3]
* U729_271: hypothetical protein [K11634]
* U729_2760: AAA domain family protein [K07714]
* U729_2932: hypothetical protein [K07775]
* U729_2933: HAMP domain protein [K18345; EC 2.7.13.3]
* rpoN (U729_342): RNA polymerase sigma-54 factor [K03092]
* U729_351: hypothetical protein [K18349]
* U729_452: HAMP domain protein [K07718; EC 2.7.13.3]
* U729_453: helix-turn-helix domain protein [K07720]
* U729_554: UDP-N-acetylglucosamine 2-epimerase [K01791; EC 5.1.3.14]
* dltC (U729_573): D-alanine--poly(phosphoribitol) ligase, subunit 2 [K14188; EC 6.1.1.13]
* dltB (U729_574): D-alanyl-lipoteichoic acid biosynthesis protein DltB [K03739]
* dltA (U729_575): D-alanine--poly(phosphoribitol) ligase subunit 1 [K03367; EC 6.1.1.13]
* dltD (U729_577): D-alanyl-lipoteichoic acid biosynthesis protein DltD [K03740]
* U729_588: HAMP domain protein [K18940; EC 2.7.13.3]
* U729_589: hypothetical protein [K18941]
* U729_714: helix-turn-helix domain protein [K07720]
* U729_715: HAMP domain protein [K07718; EC 2.7.13.3]
* U729_726: response regulator [K07658]
* U729_74: cheW-like domain protein [K03408]
* U729_75: hypothetical protein [K03413]
* U729_77: cheW-like domain protein [K03407; EC 2.7.13.3]
* U729_78: cheR methyltransferase, all-alpha domain protein [K00575; EC 2.1.1.80]
* U729_80: cheW-like domain protein [K03408]
* glsA (U729_931): glutaminase A [K01425; EC 3.5.1.2]

Compounds on the reference map, across all species
Oxygen; Orthophosphate; Pyruvate; L-Glutamate; D-Glucose; Manganese; Oxaloacetate; Zinc cation; Succinate; L-Aspartate; L-Glutamine; Copper; Nitrite; D-Glucose 6-phosphate; Fumarate; (S)-Malate; Citrate; Acetoacetate; CO; Potassium cation; Nitrate; Hydrogen; Nickel; Magnesium cation; Ubiquinone; Nitric oxide; L-Noradrenaline; Nitrogen; L-Adrenaline; Menaquinone; L-Fucose; Trimethylamine N-oxide; Bacitracin; Tetrathionate; (3R)-3-Hydroxydodecanoyl-[acyl-carrier protein]; 2-Demethylmenaquinone; Fe-enterobactin; Vancomycin; Lead; Polymyxin B; N-(3-(S)-Hydroxybutyryl)homoserine lactone; 3-Hydroxy-palmitic acid methyl ester; Ramoplanin A2; Colistin sulfate; Fe3+; AI-2; 3',5'-Cyclic diGMP; CAI-1; 12-Methyltetradecanoic acid; cis-11-Methyl-2-dodecenoic acid; AIP-1; CSP; AIP-2; AIP-3; AIP-4; AgrD1 peptide

Related pathways
* Oxidative phosphorylation; Peptidoglycan biosynthesis; Nitrogen metabolism; Bacterial chemotaxis; Flagellar assembly; Bacterial secretion system
